Peptidoglycan biosynthesis in Desulfosporosinus youngiae DSM 17734

Class: Cell wall biogenesis. Proteins placed by automatic annotation (unreviewed entries).

Member: D-alanine--D-alanine ligase (EC 6.3.2.4). Genes: ddl (DesyoDRAFT_2012, H5Y3K5), ddl (DesyoDRAFT_2878, H5Y498)
  2 D-alanine + ATP = D-alanyl-D-alanine + ADP + phosphate + H(+) [RHEA:11224]
Member: UDP-N-acetylmuramate dehydrogenase (EC 1.3.1.98). Genes: murB (DesyoDRAFT_4588, H5XYI6)
  UDP-N-acetyl-alpha-D-muramate + NADP(+) = UDP-N-acetyl-3-O-(1-carboxyvinyl)-alpha-D-glucosamine + NADPH + H(+) [RHEA:12248]
Member: glutamate racemase (EC 5.1.1.3). Genes: murI (DesyoDRAFT_5007, H5Y033)
  L-glutamate = D-glutamate [RHEA:12813]
Member: UDP-N-acetylmuramoyl-L-alanine--D-glutamate ligase (EC 6.3.2.9). Genes: murD (DesyoDRAFT_4592, H5XYJ0)
  UDP-N-acetyl-alpha-D-muramoyl-L-alanine + D-glutamate + ATP = UDP-N-acetyl-alpha-D-muramoyl-L-alanyl-D-glutamate + ADP + phosphate + H(+) [RHEA:16429]
Member: UDP-N-acetylglucosamine 1-carboxyvinyltransferase (EC 2.5.1.7). Genes: murA (DesyoDRAFT_4587, H5XYI5), murA (DesyoDRAFT_5329, H5Y0K1)
  phosphoenolpyruvate + UDP-N-acetyl-alpha-D-glucosamine = UDP-N-acetyl-3-O-(1-carboxyvinyl)-alpha-D-glucosamine + phosphate [RHEA:18681]
Member: UDP-N-acetylmuramate--L-alanine ligase (EC 6.3.2.8). Genes: murC (DesyoDRAFT_0325, H5XRY3)
  UDP-N-acetyl-alpha-D-muramate + L-alanine + ATP = UDP-N-acetyl-alpha-D-muramoyl-L-alanine + ADP + phosphate + H(+) [RHEA:23372]
Member: UDP-N-acetylmuramoyl-L-alanyl-D-glutamate--2,6-diaminopimelate ligase (EC 6.3.2.13). Genes: murE (DesyoDRAFT_4596, H5XYJ4)
  UDP-N-acetyl-alpha-D-muramoyl-L-alanyl-D-glutamate + meso-2,6-diaminopimelate + ATP = UDP-N-acetyl-alpha-D-muramoyl-L-alanyl-gamma-D-glutamyl-meso-2,6-diaminopimelate + ADP + phosphate + H(+) [RHEA:23676]
Member: peptidoglycan glycosyltransferase (EC 2.4.99.28). Genes: rodA (DesyoDRAFT_4943, H5XZH7), DesyoDRAFT_0168 (H5Y101), DesyoDRAFT_2231 (H5Y3S2)
  [GlcNAc-(1->4)-Mur2Ac(oyl-L-Ala-gamma-D-Glu-L-Lys-D-Ala-D-Ala)](n)-di-trans,octa-cis-undecaprenyl diphosphate + beta-D-GlcNAc-(1->4)-Mur2Ac(oyl-L-Ala-gamma-D-Glu-L-Lys-D-Ala-D-Ala)-di-trans,octa-cis-undecaprenyl diphosphate = [GlcNAc-(1->4)-Mur2Ac(oyl-L-Ala-gamma-D-Glu-L-Lys-D-Ala-D-Ala)](n+1)-di-trans,octa-cis-undecaprenyl diphosphate + di-trans,octa-cis-undecaprenyl diphosphate + H(+) [RHEA:23708]
Member: UDP-N-acetylmuramoyl-tripeptide--D-alanyl-D-alanine ligase (EC 6.3.2.10). Genes: murF (DesyoDRAFT_4595, H5XYJ3)
  D-alanyl-D-alanine + UDP-N-acetyl-alpha-D-muramoyl-L-alanyl-gamma-D-glutamyl-meso-2,6-diaminopimelate + ATP = UDP-N-acetyl-alpha-D-muramoyl-L-alanyl-gamma-D-glutamyl-meso-2,6-diaminopimeloyl-D-alanyl-D-alanine + ADP + phosphate + H(+) [RHEA:28374]
Member: phospho-N-acetylmuramoyl-pentapeptide-transferase (EC 2.7.8.13). Genes: mraY (DesyoDRAFT_4594, H5XYJ2)
  UDP-N-acetyl-alpha-D-muramoyl-L-alanyl-gamma-D-glutamyl-meso-2,6-diaminopimeloyl-D-alanyl-D-alanine + di-trans,octa-cis-undecaprenyl phosphate = di-trans,octa-cis-undecaprenyl diphospho-N-acetyl-alpha-D-muramoyl-L-alanyl-D-glutamyl-meso-2,6-diaminopimeloyl-D-alanyl-D-alanine + UMP [RHEA:28386]
Member: undecaprenyldiphospho-muramoylpentapeptide beta-N-acetylglucosaminyltransferase (EC 2.4.1.227). Genes: murG (DesyoDRAFT_4590, H5XYI8)
  di-trans,octa-cis-undecaprenyl diphospho-N-acetyl-alpha-D-muramoyl-L-alanyl-D-glutamyl-meso-2,6-diaminopimeloyl-D-alanyl-D-alanine + UDP-N-acetyl-alpha-D-glucosamine = di-trans,octa-cis-undecaprenyl diphospho-[N-acetyl-alpha-D-glucosaminyl-(1->4)]-N-acetyl-alpha-D-muramoyl-L-alanyl-D-glutamyl-meso-2,6-diaminopimeloyl-D-alanyl-D-alanine + UDP + H(+) [RHEA:31227]
Member: lipid II isoglutaminyl synthase (glutamine-hydrolyzing) (EC 6.3.5.13); glutaminase (EC 3.5.1.2). Genes: gatD (DesyoDRAFT_0492, H5XS70)
  beta-D-GlcNAc-(1->4)-Mur2Ac(oyl-L-Ala-gamma-D-Glu-L-Lys-D-Ala-D-Ala)-di-trans,octa-cis-undecaprenyl diphosphate + L-glutamine + ATP + H2O = beta-D-GlcNAc-(1->4)-Mur2Ac(oyl-L-Ala-D-isoglutaminyl-L-Lys-D-Ala-D-Ala)-di-trans,octa-cis-undecaprenyl diphosphate + L-glutamate + ADP + phosphate + H(+) [RHEA:57928]
  L-glutamine + H2O = L-glutamate + NH4(+) [RHEA:15889]
Member: lipid II isoglutaminyl synthase (glutamine-hydrolyzing) (EC 6.3.5.13). Genes: murT (DesyoDRAFT_0491, H5XS69)
  beta-D-GlcNAc-(1->4)-Mur2Ac(oyl-L-Ala-gamma-D-Glu-L-Lys-D-Ala-D-Ala)-di-trans,octa-cis-undecaprenyl diphosphate + L-glutamine + ATP + H2O = beta-D-GlcNAc-(1->4)-Mur2Ac(oyl-L-Ala-D-isoglutaminyl-L-Lys-D-Ala-D-Ala)-di-trans,octa-cis-undecaprenyl diphosphate + L-glutamate + ADP + phosphate + H(+) [RHEA:57928]
  beta-D-GlcNAc-(1->4)-Mur2Ac(oyl-L-Ala-gamma-D-O-P-Glu-L-Lys-D-Ala-D-Ala)-di-trans,octa-cis-undecaprenyl diphosphate + NH4(+) = beta-D-GlcNAc-(1->4)-Mur2Ac(oyl-L-Ala-D-isoglutaminyl-L-Lys-D-Ala-D-Ala)-di-trans,octa-cis-undecaprenyl diphosphate + phosphate + H(+) [RHEA:57932]
  beta-D-GlcNAc-(1->4)-Mur2Ac(oyl-L-Ala-gamma-D-Glu-L-Lys-D-Ala-D-Ala)-di-trans,octa-cis-undecaprenyl diphosphate + ATP = beta-D-GlcNAc-(1->4)-Mur2Ac(oyl-L-Ala-gamma-D-O-P-Glu-L-Lys-D-Ala-D-Ala)-di-trans,octa-cis-undecaprenyl diphosphate + ADP [RHEA:59488]
Other members. Genes: DesyoDRAFT_0063 (H5XRN6), amj (DesyoDRAFT_0479, H5XS57), DesyoDRAFT_0958 (H5XT23), amj (DesyoDRAFT_2086, H5XU84), DesyoDRAFT_4360 (H5XYA5), murJ (DesyoDRAFT_4798, H5XZ36), DesyoDRAFT_2892 (H5Y4B2)
